2710587.3 (emmamglass/ProbioticsAndWomensHealth): Amino sugar and nucleotide sugar metabolism
Organism: Pseudomonas iridis
23 reactions and 28 genes.
The model file names no subsystems; reactions are grouped by the subsystem or pathway that their identifiers have in BiGG, VMH, KEGG or MetaCyc, so a group may be only a fragment of its pathway.
Identifiers like aaxa:NCTC10138_00181 are KEGG genes, often of other species, which seem to stand in for this genome's matching genes.

- Chitobiose + H2O ⇌ 2 N-Acetyl-beta-D-glucosamine in the cytosol. chitobiose N-acetylglucosaminohydrolase (EC 3.2.1.52), encoded by aaxa:NCTC10138_00181 or sru:SRU_0372 or pkr:AYO71_21215.
- N-Acetyl-beta-D-glucosamine + Protein N-pros-phosphohistidine ⇌ N-Acetyl-D-glucosamine 6-phosphate + Protein histidine in the cytosol. Protein-N(pai)-phosphohistidine:sugar N(pai)-phosphotransferase (EC 2.7.1.69), encoded by pman:OU5_2395 or pfk:PFAS1_05900.
- N-Acetyl-D-glucosamine 6-phosphate ⇌ N-Acetylmannosamine 6-phosphate in the cytosol. N-Acetyl-D-glucosamine 6-phosphate 2-epimerase (EC 5.1.3.9), encoded by lbo:LBWT_22030.
- H2O + N-Acetyl-D-glucosamine 6-phosphate ⇌ Acetate + D-Glucosamine phosphate in the cytosol. N-Acetyl-D-glucosamine-6-phosphate amidohydrolase (EC 3.5.1.25), encoded by pfo:Pfl01_1006.
- D-Glucosamine phosphate ⇌ D-Glucosamine1-phosphate in the cytosol. Phosphoglucosamine Mutase (EC 5.4.2.10), encoded by pfo:Pfl01_0774.
- D-Glucosamine1-phosphate + Acetyl-CoA → CoA + H+ + N-Acetyl-D-glucosamine1-phosphate in the cytosol. Glucosamine-1-Phosphate N-Acetyltransferase (EC 2.3.1.157), encoded by lne:FZC33_15710 or pkr:AYO71_02680 or maq:Maqu_3873.
- N-Acetyl-D-glucosamine1-phosphate + UTP ⇌ PPi + UDP-N-acetylglucosamine in the cytosol. Udp-N-Acetylglucosamine Diphosphorylase (EC 2.7.7.23), encoded by lne:FZC33_15710 or pkr:AYO71_02680 or maq:Maqu_3873.
- UDP-N-acetylglucosamine → UDP-2-acetamido-2,6-dideoxy-beta-L-arabino-4-hexulose + H2O in the cytosol. Udp-N-Acetylglucosamine Hydro-Lyase (Inverting; Udp-2-Acetamido-2,6-Dideoxy-Beta-L-Arabino-Hexos-4-Ulose-Forming) (EC 4.2.1.115), encoded by pkr:AYO71_10490 or halp:DOS48_05285.
- UDP-2-acetamido-4-amino-2,4,6-trideoxy-beta-L-altrose + 2-Oxoglutarate ⇌ L-Glutamate + UDP-2-acetamido-2,6-dideoxy-beta-L-arabino-4-hexulose in the cytosol. Udp-4-Amino-4,6-Dideoxy-N-Acetyl-Beta-L-Altrosamine:2-Oxoglutarate Aminotransferase (EC 2.6.1.92), encoded by msi:Msm_1536.
- UDP-L-Ara4O + L-Glutamate ⇌ UDP-L-Ara4N + 2-Oxoglutarate in the cytosol. rxn07474 (EC 2.6.1.87, 2.6.1.92), encoded by ded:DHBDCA_p2675.
- UDP-N-acetylglucosamine + Phosphoenolpyruvate → UDP-N-acetylglucosamine enolpyruvate + Phosphate in the cytosol. Phosphoenolpyruvate:Udp-N-Acetyl-D-Glucosamine 1-Carboxyvinyl-Transferase (EC 2.5.1.7), encoded by mpli:E1742_16830 or pkr:AYO71_07135.
- UDP-MurNAc + NADP ⇌ NADPH + H+ + UDP-N-acetylglucosamine enolpyruvate in the cytosol. UDP-N-acetylmuramate:NADP+ oxidoreductase (EC 1.1.1.158, 1.3.1.98), encoded by pfo:Pfl01_4171.
- UDP-MurNAc + NAD ⇌ NADH + H+ + UDP-N-acetylglucosamine enolpyruvate in the cytosol. UDP-N-acetylmuramate:NADP+ oxidoreductase (EC 1.1.1.158, 1.3.1.98), encoded by pfo:Pfl01_4171.
- UDP-N-acetylglucosamine ⇌ UDP-N-acetyl-D-mannosamine in the cytosol. UDP-N-acetyl-D-glucosamine 2-epimerase (EC 5.1.3.14), encoded by ppg:PputGB1_1391.
- UDP-N-acetyl-D-mannosamine + H2O + 2 NAD ⇌ UDP-N-acetyl-D-mannosaminouronate + 2 NADH + 3 H+ in the cytosol. UDP-N-acetyl-D-mannosamine:NAD+ 1-oxidoreductase (EC 1.1.1.-, 1.1.1.336), encoded by ppg:PputGB1_1390.
- H2O + D-Glucosamine phosphate ⇌ NH3 + 6-O-phosphonato-beta-D-fructofuranose in the cytosol. D-Glucosamine-6-Phosphate Aminohydrolase (Ketol Isomerizing) (EC 3.5.99.6), encoded by fjg:BB050_03360.
- CDP-4-dehydro-3,6-dideoxy-D-glucose + H2O + NAD ⇌ CDP-4-dehydro-6-deoxy-D-glucose + NADH + H+ in the cytosol. CDP-4-dehydro-3,6-dideoxy-D-glucose:NAD+ 3-oxydoreductase (EC 1.17.1.1), encoded by psed:DM292_13530 or pke:DLD99_27715.
- H2O + NADP + CDP-4-dehydro-3,6-dideoxy-D-glucose ⇌ NADPH + H+ + CDP-4-dehydro-6-deoxy-D-glucose in the cytosol. CDP-4-dehydro-3,6-dideoxy-D-glucose:NADP+ 3-oxydoreductase (EC 1.17.1.1), encoded by psed:DM292_13530 or pke:DLD99_27715.
- Acetyl-CoA + UDP-2-acetamido-4-amino-2,4,6-trideoxy-beta-L-altrose → UDP-2,4-bis(acetamido)-2,4,6-trideoxy-beta-L-altropyranose + CoA + H+ in the cytosol. acetyl-CoA:UDP-4-amino-4,6-dideoxy-N-acetyl-beta-L-altrosamine 4-N-acetyltransferase (EC 2.3.1.-, 2.3.1.202), encoded by pke:DLD99_19070.
- UDP-2,4-bis(acetamido)-2,4,6-trideoxy-beta-L-altropyranose + H2O ⇌ 2,4-Bis(acetamido)-2,4,6-trideoxy-beta-L-altropyranose + UDP in the cytosol. UDP-2,4-bis(acetamido)-2,4,6-trideoxy-beta-L-altropyranose hydrolase (EC 3.6.1.57), encoded by pke:DLD99_08365.
- 2,4-Bis(acetamido)-2,4,6-trideoxy-beta-L-altropyranose + H2O + Phosphoenolpyruvate → 5,7-Bis(acetylamino)-3,5,7,9-tetradeoxy-L-glycero-alpha-L-manno-2-nonulopyranosonic acid + Phosphate in the cytosol. phosphoenolpyruvate:2,4-bis(acetylamino)-2,4,6-trideoxy-beta-L-altropyranose transferase (phosphate-hydrolysing, 2,7-acetylamino-transfering, 2-carboxy-2-oxoethyl-forming) (EC 2.5.1.97), encoded by dat:HRM2_36740.
- CTP + 5,7-Bis(acetylamino)-3,5,7,9-tetradeoxy-L-glycero-alpha-L-manno-2-nonulopyranosonic acid → CMP-5,7-diacetamido-3,5,7,9-tetradeoxy-L-glycero-alpha-L-manno-non-2-ulopyranosonate + PPi + H+ in the cytosol. CTP:pseudaminate cytidylyltransferase (EC 2.7.7.81), encoded by pke:DLD99_08360.
- CDP-glucose → CDP-4-dehydro-6-deoxy-D-glucose + H2O in the cytosol. CDPglucose 4,6-hydro-lyase (EC 4.2.1.45), encoded by pke:DLD99_08310.